L-valine biosynthesis in Lachnellula occidentalis

Class: Amino-acid biosynthesis. Proteins placed by automatic annotation (unreviewed entries).

Sub-pathway: L-valine from pyruvate
Step 1 of 4: acetolactate synthase (EC 2.2.1.6). Genes: ILV2 (LOCC1_G008167, A0A8H8U5Y9)
  2 pyruvate + H(+) = (2S)-2-acetolactate + CO2 [RHEA:25249]
Step 2 of 4: ketol-acid reductoisomerase (NADP(+)) (EC 1.1.1.86); ketol-acid reductoisomerase [NAD(P)(+)] (EC 1.1.1.383). Genes: ilv-2 (LOCC1_G000531, A0A8H8S9V9)
  (2R)-2,3-dihydroxy-3-methylbutanoate + NADP(+) = (2S)-2-acetolactate + NADPH + H(+) [RHEA:22068]
  (2R,3R)-2,3-dihydroxy-3-methylpentanoate + NADP(+) = (S)-2-ethyl-2-hydroxy-3-oxobutanoate + NADPH + H(+) [RHEA:13493]
Step 3 of 4: dihydroxy-acid dehydratase (EC 4.2.1.9). Genes: LOCC1_G002677 (A0A8H8UJX3)
  (2R)-2,3-dihydroxy-3-methylbutanoate = 3-methyl-2-oxobutanoate + H2O [RHEA:24809]
  (2R,3R)-2,3-dihydroxy-3-methylpentanoate = (S)-3-methyl-2-oxopentanoate + H2O [RHEA:27694]
Step 3 of 4: dihydroxy-acid dehydratase (EC 4.2.1.9). Genes: LOCC1_G002354 (A0A8H8S8A4)
  (2R,3R)-2,3-dihydroxy-3-methylpentanoate = (S)-3-methyl-2-oxopentanoate + H2O [RHEA:27694]
  (2R)-2,3-dihydroxy-3-methylbutanoate = 3-methyl-2-oxobutanoate + H2O [RHEA:24809]

Not placed at a step:
Other members. Genes: ILV6 (LOCC1_G000129, A0A8H8UIH2)
